# Lipopolysaccharide biosynthesis - Gemmatirosa kalamazoonensis
KEGG pathway gba00540
Organism: Gemmatirosa kalamazoonensis (Prokaryotes > Bacteria > Gemmatimonadota > Gemmatirosa)
Projected from a reference pathway through KEGG orthologs, so not all of it need apply to this organism.
Class: Metabolism > Glycan biosynthesis and metabolism

[KDO2-lipid A biosynthesis, Raetz pathway, LpxL-LpxM type (module M00060, partly present)]
Step 1: UDP-N-acetyl-alpha-D-glucosamine => UDP-3-O-(3-hydroxytetradecanoyl)-N-acetylglucosamine. (3R)-3-Hydroxytetradecanoyl-[acyl-carrier protein] + UDP-N-acetyl-alpha-D-glucosamine <=> Acyl-carrier protein + UDP-3-O-(3-hydroxytetradecanoyl)-N-acetylglucosamine (R04567, EC 2.3.1.129). Catalysed by UDP-N-acetylglucosamine acyltransferase: J421_3222.
Step 2: UDP-3-O-(3-hydroxytetradecanoyl)-N-acetylglucosamine => UDP-3-O-(3-hydroxytetradecanoyl)-D-glucosamine. UDP-3-O-(3-hydroxytetradecanoyl)-N-acetylglucosamine + H2O <=> UDP-3-O-(3-hydroxytetradecanoyl)-D-glucosamine + Acetate (R04587, EC 3.5.1.108). Catalysed by UDP-3-O-[3-hydroxymyristoyl] N-acetylglucosamine deacetylase / 3-hydroxyacyl-[acyl-carrier-protein] dehydratase: J421_3221.
Step 3: UDP-3-O-(3-hydroxytetradecanoyl)-D-glucosamine => UDP-2,3-bis(3-hydroxytetradecanoyl)glucosamine. UDP-3-O-(3-hydroxytetradecanoyl)-D-glucosamine + (3R)-3-Hydroxytetradecanoyl-[acyl-carrier protein] <=> UDP-2,3-bis(3-hydroxytetradecanoyl)glucosamine + Acyl-carrier protein (R04550, EC 2.3.1.191). Catalysed by UDP-3-O-[3-hydroxymyristoyl] glucosamine N-acyltransferase: J421_3220.
Step 4: UDP-2,3-bis(3-hydroxytetradecanoyl)glucosamine => Lipid X. UDP-2,3-bis(3-hydroxytetradecanoyl)glucosamine + H2O <=> UMP + Lipid X (R04549, EC 3.6.1.54). Catalysed by UDP-2,3-diacylglucosamine hydrolase: J421_3198.
Step 5: UDP-2,3-bis(3-hydroxytetradecanoyl)glucosamine + Lipid X => Lipid A disaccharide. UDP-2,3-bis(3-hydroxytetradecanoyl)glucosamine + Lipid X <=> UDP + Lipid A disaccharide (R04606, EC 2.4.1.182). Catalysed by lipid-A-disaccharide synthase: J421_3224.
Step 6: Lipid A disaccharide => 2,3,2'3'-Tetrakis(3-hydroxytetradecanoyl)-D-glucosaminyl-1,6-beta-D-glucosamine 1,4'-bisphosphate. ATP + Lipid A disaccharide <=> ADP + 2,3,2'3'-Tetrakis(3-hydroxytetradecanoyl)-D-glucosaminyl-1,6-beta-D-glucosamine 1,4'-bisphosphate (R04657, EC 2.7.1.130). Catalysed by tetraacyldisaccharide 4'-kinase: J421_3226.
Step 7: 2,3,2'3'-Tetrakis(3-hydroxytetradecanoyl)-D-glucosaminyl-1,6-beta-D-glucosamine 1,4'-bisphosphate => 3-Deoxy-D-manno-octulosonyl-lipid IV(A). 2,3,2'3'-Tetrakis(3-hydroxytetradecanoyl)-D-glucosaminyl-1,6-beta-D-glucosamine 1,4'-bisphosphate + CMP-3-deoxy-D-manno-octulosonate <=> 3-Deoxy-D-manno-octulosonyl-lipid IV(A) + CMP (R04658, EC 2.4.99.12). Catalysed by 3-deoxy-D-manno-octulosonic-acid transferase: J421_2641.
Step 8: 3-Deoxy-D-manno-octulosonyl-lipid IV(A) => KDO2-lipid IVA. 3-Deoxy-D-manno-octulosonyl-lipid IV(A) + CMP-3-deoxy-D-manno-octulosonate <=> KDO2-lipid IVA + CMP (R05074, EC 2.4.99.13). Catalysed by 3-deoxy-D-manno-octulosonic-acid transferase: J421_2641.
Step 9: KDO2-lipid IVA => Lauroyl-KDO2-lipid IV(A). Dodecanoyl-[acyl-carrier protein] + KDO2-lipid IVA <=> Lauroyl-KDO2-lipid IV(A) + Acyl-carrier protein (R05146, EC 2.3.1.241). Catalysed by Kdo2-lipid IVA lauroyltransferase/acyltransferase: J421_2586.
Step 10: Lauroyl-KDO2-lipid IV(A) => KDO2-lipid A. Reaction R05075. No gene is listed for this step.

[Further reactions]
* Octadecanoyl-[acyl-carrier protein] + H. pylori KDO2-lipid IVA <=> Stearoyl-KDO2-lipid IVA + Acyl-carrier protein (R12193, EC 2.3.1.-). Catalysed by Kdo2-lipid IVA lauroyltransferase/acyltransferase: J421_2586.
* 3-Deoxy-D-manno-octulosonyl-lipid IV(A) + CMP-3-deoxy-D-manno-octulosonate <=> Di[3-deoxy-D-manno-octulosonyl]-lipid IV(A) + CMP (R06285, EC 2.4.99.13). Catalysed by 3-deoxy-D-manno-octulosonic-acid transferase: J421_2641.

[Other genes on the map]
* J421_3752: glycosyl transferase family 9 [K02843; EC 2.4.99.24]
* J421_2442: glycosyl transferase family 9 [K02849; EC 2.4.99.25]
